Regulon: 27471.t000009 targets
Species: Ricinus communis
Database: PlantRegMap
Method: promoter scan with the factor's binding motif, no further support

Genes with the motif in their promoter (420):
27428.t000007, 27471.t000006, 27471.t000013, 27472.t000017, 27472.t000018, 27494.t000001, 27494.t000002, 27504.t000018, 27538.t000009, 27541.t000001, 27561.t000015, 27585.t000008, 27632.t000008, 27632.t000011, 27744.t000005, 27747.t000009, 27789.t000004, 27810.t000036, 27837.t000002, 27887.t000001, 27940.t000006, 27985.t000030, 28011.t000003, 28076.t000017, 28140.t000003,
28152.t000006, 28153.t000009, 28166.t000013, 28169.t000002, 28211.t000004, 28226.t000003, 28281.t000019, 28304.t000007, 28312.t000004, 28324.t000013, 28327.t000008, 28355.t000002, 28455.t000002, 28459.t000005, 28470.t000001, 28479.t000001, 28492.t000022, 28525.t000004, 28525.t000013, 28565.t000020, 28582.t000004, 28609.t000010, 28611.t000005, 28629.t000010, 28629.t000011,
28664.t000003, 28752.t000017, 28822.t000003, 28827.t000007, 28827.t000010, 28842.t000012, 28846.t000001, 28851.t000001, 28859.t000002, 28883.t000041, 28889.t000001, 28976.t000001, 29010.t000007, 29092.t000020, 29118.t000001, 29168.t000004, 29171.t000003, 29212.t000003, 29222.t000013, 29289.t000001, 29333.t000015, 29333.t000061, 29337.t000012, 29382.t000001, 29439.t000006,
29462.t000002, 29568.t000005, 29569.t000003, 29579.t000004, 29585.t000026, 29587.t000010, 29589.t000020, 29597.t000012, 29598.t000011, 29598.t000012, 29598.t000013, 29600.t000010, 29603.t000001, 29603.t000023, 29608.t000011, 29609.t000011, 29612.t000004, 29613.t000006, 29616.t000009, 29616.t000010, 29618.t000001, 29619.t000013, 29629.t000005, 29629.t000075, 29631.t000045,
29634.t000005, 29634.t000036, 29634.t000096, 29638.t000019, 29641.t000012, 29646.t000018, 29647.t000032, 29648.t000106, 29651.t000010, 29654.t000009, 29657.t000014, 29661.t000017, 29661.t000023, 29666.t000003, 29676.t000022, 29676.t000023, 29676.t000084, 29676.t000087, 29679.t000008, 29680.t000042, 29680.t000087, 29681.t000037, 29682.t000028, 29683.t000003, 29684.t000014,
29693.t000085, 29703.t000013, 29703.t000074, 29709.t000067, 29711.t000011, 29724.t000030, 29726.t000056, 29726.t000062, 29726.t000179, 29728.t000001, 29728.t000024, 29728.t000046, 29729.t000029, 29729.t000060, 29736.t000055, 29736.t000099, 29738.t000018, 29739.t000026, 29739.t000100, 29739.t000158, 29739.t000185, 29740.t000003, 29740.t000008, 29742.t000065, 29745.t000005,
29751.t000049, 29751.t000077, 29751.t000084, 29753.t000011, 29756.t000008, 29761.t000006, 29764.t000025, 29769.t000017, 29772.t000010, 29776.t000005, 29780.t000010, 29783.t000014, 29785.t000031, 29785.t000034, 29785.t000042, 29790.t000039, 29791.t000010, 29792.t000030, 29794.t000118, 29794.t000131, 29794.t000150, 29801.t000054, 29801.t000068, 29801.t000157, 29801.t000181,
29804.t000031, 29804.t000063, 29805.t000054, 29806.t000047, 29807.t000023, 29811.t000008, 29811.t000016, 29813.t000026, 29818.t000002, 29820.t000008, 29822.t000082, 29822.t000155, 29822.t000161, 29822.t000165, 29827.t000016, 29827.t000025, 29827.t000057, 29827.t000124, 29830.t000015, 29830.t000016, 29830.t000040, 29832.t000008, 29841.t000004, 29841.t000044, 29841.t000071,
29841.t000077, 29841.t000092, 29841.t000142, 29842.t000026, 29842.t000034, 29842.t000072, 29842.t000081, 29842.t000123, 29842.t000144, 29842.t000164, 29842.t000178, 29843.t000004, 29844.t000070, 29844.t000071, 29844.t000143, 29844.t000154, 29848.t000006, 29848.t000015, 29848.t000178, 29851.t000019, 29851.t000026, 29851.t000120, 29863.t000007, 29863.t000022, 29863.t000073,
29869.t000017, 29872.t000011, 29876.t000005, 29876.t000015, 29883.t000026, 29889.t000025, 29889.t000033, 29889.t000114, 29900.t000021, 29900.t000061, 29904.t000048, 29904.t000156, 29904.t000172, 29907.t000035, 29908.t000012, 29908.t000022, 29908.t000090, 29908.t000111, 29908.t000162, 29908.t000177, 29908.t000259, 29908.t000262, 29908.t000277, 29908.t000281, 29908.t000304,
29908.t000308, 29910.t000048, 29912.t000014, 29912.t000151, 29912.t000211, 29917.t000027, 29917.t000081, 29929.t000022, 29929.t000054, 29929.t000117, 29929.t000179, 29929.t000250, 29929.t000259, 29929.t000266, 29930.t000002, 29930.t000003, 29933.t000027, 29939.t000025, 29948.t000004, 29950.t000059, 29964.t000007, 29968.t000013, 29970.t000003, 29974.t000007, 29975.t000006,
29983.t000045, 29983.t000072, 29983.t000153, 29983.t000190, 29991.t000028, 29994.t000023, 30004.t000010, 30004.t000016, 30005.t000022, 30005.t000068, 30008.t000048, 30015.t000006, 30024.t000004, 30026.t000008, 30026.t000048, 30045.t000002, 30054.t000024, 30055.t000002, 30055.t000010, 30055.t000063, 30060.t000002, 30065.t000030, 30066.t000014, 30068.t000022, 30068.t000032,
30068.t000041, 30068.t000043, 30068.t000058, 30068.t000096, 30068.t000153, 30072.t000020, 30072.t000030, 30072.t000056, 30073.t000007, 30073.t000020, 30074.t000088, 30075.t000045, 30076.t000008, 30078.t000041, 30079.t000010, 30086.t000005, 30089.t000020, 30089.t000024, 30099.t000052, 30099.t000080, 30100.t000008, 30106.t000017, 30115.t000007, 30115.t000055, 30115.t000059,
30115.t000065, 30116.t000017, 30120.t000003, 30120.t000020, 30125.t000010, 30128.t000062, 30128.t000132, 30128.t000231, 30128.t000248, 30128.t000344, 30129.t000003, 30130.t000011, 30131.t000035, 30131.t000121, 30131.t000195, 30131.t000234, 30131.t000261, 30138.t000093, 30138.t000115, 30138.t000137, 30143.t000048, 30146.t000008, 30146.t000045, 30146.t000055, 30146.t000164,
30146.t000186, 30146.t000193, 30147.t000120, 30147.t000177, 30147.t000244, 30147.t000357, 30147.t000381, 30147.t000435, 30147.t000579, 30147.t000600, 30147.t000738, 30148.t000049, 30148.t000078, 30152.t000036, 30156.t000054, 30157.t000014, 30162.t000015, 30169.t000030, 30169.t000189, 30169.t000206, 30169.t000243, 30169.t000329, 30169.t000417, 30170.t000004, 30170.t000094,
30170.t000138, 30170.t000289, 30170.t000319, 30170.t000365, 30170.t000393, 30170.t000437, 30170.t000523, 30170.t000652, 30170.t000662, 30174.t000123, 30174.t000365, 30174.t000393, 30178.t000041, 30179.t000012, 30180.t000013, 30183.t000007, 30189.t000040, 30190.t000110, 30190.t000205, 30190.t000289, 30190.t000399, 30190.t000420, 30190.t000555, 30190.t000570, 30200.t000005,
30206.t000031, 30209.t000033, 30221.t000026, 30226.t000011, 30226.t000025, 31608.t000001, 31608.t000002, 32513.t000002, 33357.t000001, 33357.t000002, 35540.t000001, 42241.t000001, 44295.t000002, 51528.t000001, 52102.t000001, 52526.t000003, 52526.t000004, 55214.t000001, 57154.t000002, 58827.t000001
